A KEGG organism pathway
Organism: Streptomyces hawaiiensis (Prokaryotes > Bacteria > Actinomycetota > Streptomyces)
Derived from the reference map by orthology, which does not show that the pathway is active here.
Only part of this genome's gene assignments is listed here.

[Reactions]
* Daidzin => Daidzein. Daidzin + H2O <=> Daidzein + beta-D-Glucose (R13051, EC 3.2.1.21). Catalysed by beta-glucosidase: CEB94_12895; beta-glucosidase: CEB94_01410, CEB94_15365.
* Genistin => Genistein. Genistin + H2O <=> Genistein + beta-D-Glucose (R13052, EC 3.2.1.21). Catalysed by beta-glucosidase: CEB94_12895; beta-glucosidase: CEB94_01410, CEB94_15365.
* Isoquercitrin => Quercetin. Isoquercitrin + H2O <=> Quercetin + beta-D-Glucose (R13065, EC 3.2.1.21). Catalysed by beta-glucosidase: CEB94_12895; beta-glucosidase: CEB94_01410, CEB94_15365.
* Naringenin 7-O-beta-D-glucoside => Naringenin. Naringenin 7-O-beta-D-glucoside + H2O <=> Naringenin + beta-D-Glucose (R13081, EC 3.2.1.21). Catalysed by beta-glucosidase: CEB94_12895; beta-glucosidase: CEB94_01410, CEB94_15365.

Name of this pathway: Degradation of flavonoids - Streptomyces hawaiiensis
KEGG pathway shaw00946
Class: Metabolism > Biosynthesis of other secondary metabolites
